# RNA processing > pre-mRNA splicing > U2-type-intron-specific major spliceosome > U2 small nuclear ribonucleoprotein particle (snRNP) > splicing factor 3A complex > component SF3A3

Organism: Tarenaya hassleriana
Source: MapMan bin assignment (PLAZA 5.0)

Genes assigned to this bin (2):
- THA.LOC104816810
- THA.LOC104820263

Identifier: 16.2.1.2.3.3
Parent bin: RNA processing > pre-mRNA splicing > U2-type-intron-specific major spliceosome > U2 small nuclear ribonucleoprotein particle (snRNP) > splicing factor 3A complex
